Glutathione biosynthesis in Syrrhaptes paradoxus

Class: Sulfur metabolism. Proteins placed by automatic annotation (unreviewed entries).

Sub-pathway: glutathione from L-cysteine and L-glutamate
Step 1 of 2: glutamate--cysteine ligase (EC 6.3.2.2). Genes: Gclc (SYRPAR_R05930, A0A7L3AJH6)
  L-cysteine + L-glutamate + ATP = gamma-L-glutamyl-L-cysteine + ADP + phosphate + H(+) [RHEA:13285]

Not placed at a step:
Other members. Genes: Gclm (SYRPAR_R13146, A0A7L3AXU7)
